DTDP-L-rhamnose biosynthesis in Epilithonimonas zeae

Class: Carbohydrate biosynthesis. Proteins placed by automatic annotation (unreviewed entries).

Member: dTDP-4-dehydrorhamnose 3,5-epimerase (EC 5.1.3.13). Genes: SAMN05444409_2421 (A0A1N6HES3)
  dTDP-4-dehydro-6-deoxy-alpha-D-glucose = dTDP-4-dehydro-beta-L-rhamnose [RHEA:16969]
Member: dTDP-4-dehydrorhamnose reductase (EC 1.1.1.133). Genes: SAMN05444409_3148 (A0A1N6IZ94)
  dTDP-beta-L-rhamnose + NADP(+) = dTDP-4-dehydro-beta-L-rhamnose + NADPH + H(+) [RHEA:21796]
